L-cysteine biosynthesis in Calorimonas adulescens

Class: Amino-acid biosynthesis. Proteins placed by automatic annotation (unreviewed entries).

Sub-pathway: L-cysteine from L-serine
Step 1 of 2: serine O-acetyltransferase (EC 2.3.1.30). Genes: cysE (FWJ32_03585, A0A5D8QDL5)
  L-serine + acetyl-CoA = O-acetyl-L-serine + CoA [RHEA:24560]
Step 2 of 2: cysteine synthase (EC 2.5.1.47). Genes: cysK (FWJ32_07780, A0A5D8QCN0), cysK (FWJ32_05405, A0A5D8QFY8), cysK (FWJ32_01540, A0A5D8QGX3)
  O-acetyl-L-serine + hydrogen sulfide = L-cysteine + acetate [RHEA:14829]
